L-arabinose degradation via L-ribulose in Thermoanaerobacterium saccharolyticum JW/SL-YS485

Class: Carbohydrate degradation. Proteins placed by automatic annotation (unreviewed entries).

Sub-pathway: D-xylulose 5-phosphate from L-arabinose (bacterial route)
Step 2 of 3: ribulokinase (EC 2.7.1.16). Genes: araB (Tsac_1284, I3VUV0)
  L-ribulose + ATP = L-ribulose 5-phosphate + ADP + H(+) [RHEA:22072]
  D-ribulose + ATP = D-ribulose 5-phosphate + ADP + H(+) [RHEA:17601]
